Pentose phosphate pathway in Zoogloea oleivorans

Class: Carbohydrate degradation. Proteins placed by automatic annotation (unreviewed entries).

Sub-pathway: D-ribose 5-phosphate from D-ribulose 5-phosphate (non-oxidative stage)
Step 1 of 1: ribose-5-phosphate isomerase (EC 5.3.1.6). Genes: rpiA (ETQ85_04355, A0A6C2D697)
  aldehydo-D-ribose 5-phosphate = D-ribulose 5-phosphate [RHEA:14657]

Sub-pathway: D-glyceraldehyde 3-phosphate and beta-D-fructose 6-phosphate from D-ribose 5-phosphate and D-xylulose 5-phosphate (non-oxidative stage)
Step 2 of 3: transaldolase (EC 2.2.1.2). Genes: tal (ETQ85_15905, A0A6C2CL95), tal (ETQ85_12040, A0A6C2CR28)
  D-sedoheptulose 7-phosphate + D-glyceraldehyde 3-phosphate = D-erythrose 4-phosphate + beta-D-fructose 6-phosphate [RHEA:17053]
